Wnt signaling pathway - Oncorhynchus tshawytscha (Chinook salmon)
KEGG pathway otw04310
Organism: Oncorhynchus tshawytscha (Chinook salmon) (Eukaryotes > Animals > Fishes > other Teleostei)
The steps and any description are KEGG's general ones. This genome's genes are matched to them by orthology.
Class: Environmental Information Processing > Signal transduction

[Interactions and regulation (reference wiring, genes placed by orthology)]
* rspo1/112223070 [RSPO1] is linked to 112239652 [LGR6] (relation type not given).
* rspo1/112223070 [RSPO1] inhibits 112239306 [RNF43]/112258342 [RNF43] and znrf3/112263905 [ZNRF3].
* znrf3/112263905 [ZNRF3] inhibits fzd1 group (fzd1, fzd7a, 112225998 [FZD2], 112258670 [FZD2], 112217861 [FZD3], 112250534 [FZD3], 112262002 [FZD3], 112240459 [FZD4], 112225617 [FZD5_8], 112226992 [FZD5_8], 112246188 [FZD5_8], 112227355 [FZD6], 112245895 [FZD6], 112229708 [FZD1_7], 112253860 [FZD1_7], 112266513 [FZD1_7], 121841462 [FZD1_7], 112257968 [FZD9_10], 112262992 [FZD9_10]).
* fzd1 group acts indirectly on 112216748 [DVL]/112233841 [DVL]/112260332 [DVL].
* 112216748 [DVL]/112233841 [DVL]/112260332 [DVL] inhibits 112225427 [GSK3B] group (112225427 [GSK3B], 112241148 [GSK3B], 112253980 [GSK3B], 112266570 [GSK3B]).
* 112216748 [DVL]/112233841 [DVL]/112260332 [DVL] binds csnk2a2a group (csnk2a2a, 112218446 [CSNK2A], 112225386 [CSNK2A], zgc:86598, 112252265 [CSNK2A], 112255002 [CSNK2A], 112264337 [CSNK2A], 112267398 [CSNK2A], 112264965 [CSNK2B]).
* 112225427 [GSK3B] group binds gbp/112228893 [FRAT2].
* 112225427 [GSK3B] group inhibits ctnnb1 by phosphorylation.
* gbp/112228893 [FRAT2] binds 112216748 [DVL]/112233841 [DVL]/112260332 [DVL].
* ctnnb1 activates tcf7l1a group (tcf7l1a, lef1, 112228202 [TCF7], 112258094 [TCF7], 112220252 [TCF7L1], 112248495 [TCF7L1], 112262905 [TCF7L1], 112223237 [TCF7L2], 112224184 [TCF7L2]).
* tcf7l1a group induces expression of mycb group (mycb, mych, 112215682 [MYC], 112227947 [MYC], 112254112 [MYC]), jun group (jun, june, 112219784 [JUN], 112226753 [JUN], 112251077 [JUN], 112260691 [JUN]), ccnd2a group (ccnd2a, ccndx, ccnd3, 112218887 [CCND1], 112249039 [CCND1], 112252678 [CCND1], 112263573 [CCND1], 112214224 [CCND2], 112216983 [CCND2], 112252585 [CCND2]) and ppardb/112244880 [NR1C2]/112254880 [NR1C2].
* 112239306 [RNF43]/112258342 [RNF43] inhibits fzd1 group.
* 112216182 [PORCN]/112221910 [PORCN]/112222061 [PORCN] activates wnt3a group (wnt3a, wnt9b, wnt9a, wnt10b, wnt10a, wnt1, 112222724 [WNT4], 112225157 [WNT6], 112220666 [WNT8], 112226790 [WNT9], 112235528 [WNT10], 112247362 [WNT10], 112247356 [WNT1]).
* wnt3a group activates fzd1 group and lrp5/112236153 [LRP5_6]/112252244 [LRP5_6].
* lrp5/112236153 [LRP5_6]/112252244 [LRP5_6] binds fzd1 group.
* dand5/121840549 [CER1] inhibits wnt3a group.
* notum2 group (notum2, notum1a, notum1b, 112230135 [NOTUM]) inhibits wnt3a group.
* sfrp1a/112262662 [SFRP1]/112247988 [SFRP2] inhibits wnt3a group and fzd1 group.
* cxxc4/112239380 [IDAX]/121845162 [IDAX] inhibits 112216748 [DVL]/112233841 [DVL]/112260332 [DVL].
* prkacba group (prkacba, prkacaa, 112223316 [PKA], 112227364 [PKA], 112260598 [PKA]) binds psen1.
* prkacba group inhibits 112225427 [GSK3B] group.
* prkacba group phosphorylates ctnnb1.
* psen1 activates ctnnb1.
* 112220692 [CSNK1A]/112256043 [CSNK1A] binds 112226036 [AXIN1] group (112226036 [AXIN1], 112246035 [AXIN1], 121845001 [AXIN1], 112265019 [AXIN2]) and ctnnb1.
* 112226036 [AXIN1] group binds 112224408 [CSNK1E] group (112224408 [CSNK1E], 112226146 [CSNK1E], 112258765 [CSNK1E], 112258792 [CSNK1E]), 112216748 [DVL]/112233841 [DVL]/112260332 [DVL], 112225427 [GSK3B] group, apc2 group (apc2, apc, 112219719 [APC], 112252102 [APC]) and ctnnb1.
* apc2 group binds ctnnb1 and 112216748 [DVL]/112233841 [DVL]/112260332 [DVL].
* 112217513 [MAP3K7] group (112217513 [MAP3K7], 112250048 [MAP3K7], 112256531 [MAP3K7], 112261976 [MAP3K7]) phosphorylates nlk2 group (nlk2, 112251290 [NLK], 112258406 [NLK], 112267223 [NLK]).
* nlk2 group inhibits tcf7l1a group by phosphorylation.
* chd8/112226710 [CHD8] inhibits ctnnb1.
* 112217388 [RUVBL1]/112254623 [RUVBL1] binds tcf7l1a group and ctnnb1.
* smad4a group (smad4a, 112222845 [SMAD4], 112228561 [SMAD4], 112229740 [SMAD4], 112248311 [SMAD4], 112257537 [SMAD4], 112263427 [SMAD4], 112264720 [SMAD4]) activates tcf7l1a group.
* crebbpb group (crebbpb, ep300b, crebbpa, 112224788 [EP300], 112258529 [EP300], 112258813 [EP300]) binds tcf7l1a group.
* dkk2 inhibits lrp5/112236153 [LRP5_6]/112252244 [LRP5_6].
* sost/112223554 [SOST] inhibits lrp5/112236153 [LRP5_6]/112252244 [LRP5_6].
* 112236095 [APCDD1]/112236169 [APCDD1]/112267030 [APCDD1] inhibits wnt3a group and lrp5/112236153 [LRP5_6]/112252244 [LRP5_6].
* 112249345 [NKD] activates 112216748 [DVL]/112233841 [DVL]/112260332 [DVL].
* 112249345 [NKD] inhibits 112216748 [DVL]/112233841 [DVL]/112260332 [DVL].
* 112216748 [DVL]/112233841 [DVL]/112260332 [DVL] acts indirectly on rac3b group (rac3b, 112224481 [RAC1], 112239957 [RAC1], 112259508 [RAC1], 112234040 [RAC2], 112240485 [RAC2], 112258954 [RAC2], 112236328 [RAC3], 112259175 [RAC3]).
* 112216748 [DVL]/112233841 [DVL]/112260332 [DVL] binds 112225446 [VANGL]/112266426 [VANGL].
* rac3b group activates mapk8b group (mapk8b, mapk10, 112219617 [JNK], 112220751 [JNK], 112224208 [JNK], 112231415 [JNK], 112252352 [JNK], 112252764 [JNK]).
* 112253715 [SENP2]/112266417 [SENP2] inhibits 112216748 [DVL]/112233841 [DVL]/112260332 [DVL].
* tp53/112214763 [TP53]/112260048 [TP53] acts indirectly on siah1/112252323 [SIAH1].
* siah1/112252323 [SIAH1] binds cacybp and ctnnb1.
* cacybp binds 112228203 [SKP1]/112258093 [SKP1].
* 112228203 [SKP1]/112258093 [SKP1] binds 112225456 [TBL1]/112248409 [TBL1].
* 112225456 [TBL1]/112248409 [TBL1] binds apc2 group.
* 112225456 [TBL1]/112248409 [TBL1] ubiquitinates ctnnb1.
* apc2 group binds 112228203 [SKP1]/112258093 [SKP1].
* 112220820 [FBXW1_11] group (112220820 [FBXW1_11], 112250296 [FBXW1_11], 112256132 [FBXW1_11], 112257606 [FBXW1_11]) ubiquitinates ctnnb1.
* 112220820 [FBXW1_11] group binds 112228203 [SKP1]/112258093 [SKP1].
* 112228203 [SKP1]/112258093 [SKP1] binds cul1b/112226890 [CUL1]/112260517 [CUL1].
* cul1b/112226890 [CUL1]/112260517 [CUL1] binds 112226161 [RBX1]/112247600 [RBX1]/112258810 [RBX1].
* ctnnbip1 inhibits ctnnb1.
* ccar2 inhibits 112252524 [SIRT1]/112252789 [SIRT1].
* 112252524 [SIRT1]/112252789 [SIRT1] inhibits ctnnb1.
* 112215675 [SOX17]/112227954 [SOX17] inhibits tcf7l1a group.
* ctbp2a group (ctbp2a, 112220715 [CTBP], 112220741 [CTBP], 112228274 [CTBP], 112253068 [CTBP], 112256011 [CTBP], 112258307 [CTBP]) inhibits tcf7l1a group.
* tle2a group (tle2a, tle3a, tle3b, 112236020 [GRO], 112247334 [GRO], 112249408 [GRO], 112250890 [GRO], 112251558 [GRO], 112263424 [GRO]) inhibits tcf7l1a group.
* 112226895 [CTNND2] inhibits tcf7l1a group.
* rhoab group (rhoab, 112222049 [RHOA], 112222098 [RHOA], 112232600 [RHOA], 112239905 [RHOA], 112244890 [RHOA], 112254214 [RHOA], 112254897 [RHOA]) acts indirectly on mapk8b group.
* rhoab group dissociates from daam1a group (daam1a, daam2, 112244969 [DAAM], 112250414 [DAAM]).
* rhoab group activates rock2a group (rock2a, 112217395 [ROCK2], 112232894 [ROCK2], 112249925 [ROCK2]).
* daam1a group binds 112216748 [DVL]/112233841 [DVL]/112260332 [DVL].
* fzd1 group binds gpc4/112234685 [GPC4], ror2/112250684 [ROR1]/112251322 [ROR1] and 112251955 [RYK].
* 112222496 [INVS] binds 112216748 [DVL]/112233841 [DVL]/112260332 [DVL].
* fzd1 group acts indirectly on 112214487 [PLCB] group (112214487 [PLCB], 112217984 [PLCB], 112241085 [PLCB], 112246821 [PLCB], 112251519 [PLCB], 112251520 [PLCB], 112255750 [PLCB], 112262454 [PLCB]).
* 112214487 [PLCB] group is linked to camk2b2 group (camk2b2, camk2a, camk2g2, 112214809 [CAMK2], 112223409 [CAMK2], 112224310 [CAMK2], 112229044 [CAMK2], 112230774 [CAMK2], 112240193 [CAMK2], 112248878 [CAMK2], 112254385 [CAMK2], 112260091 [CAMK2], 121847918 [CAMK2]), ppp3ccb group (ppp3ccb, ppp3cb, ppp3ca, ppp3cca, 112214716 [PPP3C], 112228932 [PPP3C], 112257024 [PPP3C], 112257493 [PPP3C], 112261010 [PPP3C], 112262665 [PPP3C], 112223349 [PPP3R], 112224708 [PPP3R], 112230382 [PPP3R], 112265382 [PPP3R]) and 112225772 [PRKCA] group (112225772 [PRKCA], 112230347 [PRKCA], 112265049 [PRKCA], 121844131 [PRKCB], 121845244 [PRKCB], 112239941 [PRKCG], 112240612 [PRKCG]) via Calcium cation.
* ppp3ccb group dephosphorylates nfatc1 group (nfatc1, nfatc3b, nfatc4, 112223134 [NFATC1], 112230033 [NFATC1], 112232340 [NFATC1], 112216305 [NFATC2], 112221783 [NFATC2], 112222616 [NFATC2], 112255046 [NFATC2], 112237386 [NFATC3], 112252629 [NFATC3], 112227350 [NFATC4]).

[Genes]
* 112216182: protein-serine O-palmitoleoyltransferase porcupine [K00181; EC 2.3.1.250]
* 112221910: protein-serine O-palmitoleoyltransferase porcupine-like isoform X1 [K00181; EC 2.3.1.250]
* 112222061: protein-serine O-palmitoleoyltransferase porcupine isoform X1 [K00181; EC 2.3.1.250]
* wnt3a (112261129): protein Wnt-3a [K00312]
* 112222724: protein Wnt-4-like [K00408]
* 112225157: protein Wnt-6 isoform X1 [K00445]
* 112220666: protein Wnt-8a-like [K00714]
* 112226790: wingless-type MMTV integration site family, member 9 [K01064]
* wnt9b (112258681): wingless-type MMTV integration site family, member 9 [K01064]
* wnt9a (112260640): wingless-type MMTV integration site family, member 9 [K01064]
* wnt10b (112221713): wingless-type MMTV integration site family, member 10 [K01357]
* wnt10a (112224990): wingless-type MMTV integration site family, member 10 [K01357]
* 112235528: wingless-type MMTV integration site family, member 10 [K01357]
* 112247362: wingless-type MMTV integration site family, member 10 [K01357]
* dand5 (112247977): cerberus 1 [K01645]
* 121840549: cerberus 1 [K01645]
* 112219719: adenomatous polyposis coli protein [K02085]
* apc2 (112251543): adenomatous polyposis coli protein 2 [K02085]
* 112252102: adenomatous polyposis coli protein 2-like [K02085]
* apc (112257414): LOW QUALITY PROTEIN: adenomatous polyposis coli protein [K02085]
* ctnnb1 (112239227): catenin beta-1 isoform X1 [K02105]
* 112226036: axin-1 isoform X1 [K02157]
* 112246035: axin-1 isoform X1 [K02157]
* 121845001: axin-1-like isoform X1 [K02157]
* dkk2 (112240212): dickkopf-related protein 2 [K02165]
* sfrp1a (112248678): secreted frizzled-related protein 1 [K02166]
* 112262662: secreted frizzled-related protein 1 [K02166]
* 112247988: secreted frizzled-related protein 2 [K02176]
* 112225998: frizzled-2-like [K02235]
* 112258670: frizzled-2 [K02235]
* 112217861: frizzled-3-like [K02329]
* 112250534: frizzled-3 [K02329]
* 112262002: frizzled-3 [K02329]
* 112216748: segment polarity protein dishevelled homolog DVL-2 isoform X1 [K02353]
* 112233841: segment polarity protein dishevelled homolog DVL-2-like [K02353]
* 112260332: segment polarity protein dishevelled homolog DVL-3-like isoform X1 [K02353]
* 112240459: frizzled-4 [K02354]
* 112225617: frizzled-5-like [K02375]
* 112226992: frizzled-8 [K02375]
* 112246188: frizzled-8 [K02375]
* 112227355: frizzled-6-like [K02376]
* 112245895: frizzled-6 [K02376]
* 112229708: frizzled-1 isoform X1 [K02432]
* fzd1 (112236235): frizzled-1 [K02432]
* fzd7a (112239591): frizzled-7a [K02432]
* 112253860: frizzled-7-A-like [K02432]
* 112266513: frizzled-7-A [K02432]
* 121841462: frizzled-1-like [K02432]
* 112228202: lymphoid enhancer-binding factor 1-like isoform X1 [K02620]
* 112258094: lymphoid enhancer-binding factor 1 isoform X1 [K02620]
* 112225772: protein kinase C alpha type-like [K02677; EC 2.7.11.13]
* 112230347: protein kinase C alpha type [K02677; EC 2.7.11.13]
* 112265049: protein kinase C alpha type isoform X1 [K02677; EC 2.7.11.13]
* 112257968: frizzled-9-like [K02842]
* 112262992: frizzled-10-B isoform X1 [K02842]
* lrp5 (112218421): LOW QUALITY PROTEIN: low-density lipoprotein receptor-related protein 5 [K03068]
* 112236153: low-density lipoprotein receptor-related protein 6 [K03068]
* 112252244: low-density lipoprotein receptor-related protein 5 isoform X1 [K03068]
* 112225427: glycogen synthase kinase-3 beta isoform X1 [K03083; EC 2.7.11.26]
* 112241148: glycogen synthase kinase-3 beta isoform X1 [K03083; EC 2.7.11.26]
* 112253980: glycogen synthase kinase-3 beta isoform X1 [K03083; EC 2.7.11.26]
* 112266570: glycogen synthase kinase-3 beta isoform X1 [K03083; EC 2.7.11.26]
* 112228203: S-phase kinase-associated protein 1 [K03094]
* 112258093: S-phase kinase-associated protein 1 [K03094]
* gbp (112222877): frequently rearranged in advanced T-cell lymphomas 2 [K03096]
* 112228893: frequently rearranged in advanced T-cell lymphomas 2 [K03096]
* 112218446: casein kinase II subunit alpha' isoform X1 [K03097; EC 2.7.11.1]
* 112225386: casein kinase II subunit alpha [K03097; EC 2.7.11.1]
* zgc:86598 (112229517): STKc_CK2_alpha domain-containing protein isoform X1 [K03097; EC 2.7.11.1]
* csnk2a2a (112238141): casein kinase 2, alpha prime polypeptide a [K03097; EC 2.7.11.1]
* 112252265: casein kinase II subunit alpha' isoform X1 [K03097; EC 2.7.11.1]
* 112255002: casein kinase II subunit alpha [K03097; EC 2.7.11.1]
* 112264337: casein kinase II subunit alpha isoform X2 [K03097; EC 2.7.11.1]
* 112267398: casein kinase II subunit alpha [K03097; EC 2.7.11.1]
* 112264965: casein kinase II subunit beta isoform X1 [K03115]
* wnt1 (112221509): wingless-type MMTV integration site family, member 1 [K03209]
* 112247356: wingless-type MMTV integration site family, member 1 [K03209]
* 112249345: protein naked cuticle homolog 1 [K03213]
* 112239380: mucin-19 [K03344]
* cxxc4 (112241389): CXXC-type zinc finger protein 4 isoform X1 [K03344]
* 121845162: uncharacterized protein LOC121845162 [K03344]
* 112253715: sentrin-specific protease 2 [K03345; EC 3.4.22.68]
* 112266417: sentrin-specific protease 2 isoform X1 [K03345; EC 3.4.22.68]
* cul1b (112215485): cullin-1b isoform X1 [K03347]
* 112226890: cullin-1 [K03347]
* 112260517: cullin-1 [K03347]
* 112220820: F-box and WD repeat domain-containing 11-B [K03362]
* 112250296: F-box and WD repeat domain-containing 11-B-like [K03362]
* 112256132: F-box and WD repeat domain-containing 11-B isoform X2 [K03362]
* 112257606: F-box and WD repeat domain-containing 11-B isoform X1 [K03362]
* 112226161: RING-box protein 1 [K03868; EC 2.3.2.32]
* 112247600: RING-box protein 1-like [K03868; EC 2.3.2.32]
* 112258810: RING-box protein 1 [K03868; EC 2.3.2.32]
* prkacba (112217412): protein kinase, cAMP-dependent, catalytic, beta a isoform X1 [K04345; EC 2.7.11.11]
* 112223316: cAMP-dependent protein kinase catalytic subunit alpha-like [K04345; EC 2.7.11.11]
* prkacaa (112226218): protein kinase, cAMP-dependent, catalytic, alpha, genome duplicate a isoform X1 [K04345; EC 2.7.11.11]
* 112227364: cAMP-dependent protein kinase catalytic subunit beta-like isoform X1 [K04345; EC 2.7.11.11]
* 112260598: cAMP-dependent protein kinase catalytic subunit beta isoform X1 [K04345; EC 2.7.11.11]
* 112214716: serine/threonine-protein phosphatase 2B catalytic subunit alpha isoform isoform X1 [K04348; EC 3.1.3.16]
* ppp3ccb (112219575): serine/threonine-protein phosphatase 2B catalytic subunit gamma isoform isoform X1 [K04348; EC 3.1.3.16]
* ppp3cb (112220556): serine/threonine-protein phosphatase 2B catalytic subunit beta isoform isoform X1 [K04348; EC 3.1.3.16]
* 112228932: serine/threonine-protein phosphatase 2B catalytic subunit alpha isoform isoform X1 [K04348; EC 3.1.3.16]
* ppp3ca (112230646): serine/threonine-protein phosphatase 2B catalytic subunit alpha isoform isoform X1 [K04348; EC 3.1.3.16]
* ppp3cca (112248675): protein phosphatase 3, catalytic subunit, gamma isozyme, a isoform X1 [K04348; EC 3.1.3.16]
* 112257024: serine/threonine-protein phosphatase 2B catalytic subunit alpha isoform-like isoform X1 [K04348; EC 3.1.3.16]
* 112257493: serine/threonine-protein phosphatase 2B catalytic subunit gamma isoform-like isoform X1 [K04348; EC 3.1.3.16]
* 112261010: serine/threonine-protein phosphatase 2B catalytic subunit alpha isoform isoform X1 [K04348; EC 3.1.3.16]
* 112262665: serine/threonine-protein phosphatase 2B catalytic subunit gamma isoform-like isoform X1 [K04348; EC 3.1.3.16]
* 112215682: transcriptional regulator Myc [K04377]
* 112227947: transcriptional regulator Myc [K04377]
* mycb (112250064): transcriptional regulator Myc-B isoform X1 [K04377]
* 112254112: transcriptional regulator Myc-2 [K04377]
* mych (112266912): myelocytomatosis oncogene homolog [K04377]
* 112265019: axin-2-like [K04385]
* 112224481: ras-related C3 botulinum toxin substrate 1 [K04392]
* 112239957: ras-related C3 botulinum toxin substrate 1 isoform X1 [K04392]
* 112259508: ras-related C3 botulinum toxin substrate 1 [K04392]
* 112217513: mitogen-activated protein kinase kinase kinase 7-like isoform X2 [K04427; EC 2.7.11.25]
* 112250048: mitogen-activated protein kinase kinase kinase 7 isoform X1 [K04427; EC 2.7.11.25]
* 112256531: mitogen-activated protein kinase kinase kinase 7 [K04427; EC 2.7.11.25]
* 112261976: mitogen-activated protein kinase kinase kinase 7 [K04427; EC 2.7.11.25]
* 112219617: mitogen-activated protein kinase 10 isoform X1 [K04440; EC 2.7.11.24]
* 112220751: mitogen-activated protein kinase 9 isoform X1 [K04440; EC 2.7.11.24]
* mapk8b (112223506): mitogen-activated protein kinase 8 isoform X1 [K04440; EC 2.7.11.24]
* 112224208: mitogen-activated protein kinase 8-like isoform X3 [K04440; EC 2.7.11.24]
* 112231415: mitogen-activated protein kinase 9 [K04440; EC 2.7.11.24]
* 112252352: mitogen-activated protein kinase 8 isoform X1 [K04440; EC 2.7.11.24]
* 112252764: mitogen-activated protein kinase 8 isoform X1 [K04440; EC 2.7.11.24]
* mapk10 (112257338): mitogen-activated protein kinase 10 isoform X2 [K04440; EC 2.7.11.24]
* 112223134: nuclear factor of activated T-cells, cytoplasmic 1 [K04446]
* 112230033: nuclear factor of activated T-cells, cytoplasmic 1 isoform X1 [K04446]
* 112232340: nuclear factor of activated T-cells, cytoplasmic 1 isoform X1 [K04446]
* nfatc1 (112264948): nuclear factor of activated T-cells, cytoplasmic 1 [K04446]
* 112219784: transcription factor AP-1 [K04448]
* 112226753: transcription factor AP-1 [K04448]
* jun (112248681): transcription factor AP-1 isoform X1 [K04448]
* 112251077: transcription factor AP-1 [K04448]
* june (112257314): junE proto-oncogene, AP-1 transcription factor subunit [K04448]
* 112260691: transcription factor AP-1 [K04448]
* 112214763: cellular tumor antigen p53 isoform X1 [K04451]
* tp53 (112229014): cellular tumor antigen p53 [K04451]
* 112260048: cellular tumor antigen p53 [K04451]
* 112251290: serine/threonine-protein kinase NLK2 [K04468; EC 2.7.11.24]
* 112258406: serine/threonine-protein kinase NLK2 isoform X1 [K04468; EC 2.7.11.24]
* nlk2 (112265656): serine/threonine-protein kinase NLK [K04468; EC 2.7.11.24]
* 112267223: serine/threonine-protein kinase NLK [K04468; EC 2.7.11.24]
* 112220252: transcription factor 7-like 1-B isoform X1 [K04490]
* tcf7l1a (112230828): transcription factor 7-like 1-A isoform X1 [K04490]
* 112248495: transcription factor 7-like 1-B isoform X1 [K04490]
* 112262905: transcription factor 7-like 1-B isoform X1 [K04490]
* 112223237: transcription factor 7-like 2 isoform X1 [K04491]
* 112224184: transcription factor 7-like 2 isoform X1 [K04491]
* lef1 (112239252): lymphoid enhancer-binding factor 1 isoform X1 [K04492]
* ctnnbip1 (112216059): beta-catenin-interacting protein 1 (inhibitor of beta-catenin and Tcf-4) [K04493]
* 112226710: chromodomain helicase DNA binding protein 8 [K04494; EC 5.6.2.-]
* chd8 (112260758): chromodomain helicase DNA binding protein 8 [K04494; EC 5.6.2.-]
* 112215675: transcription factor Sox-17-alpha-A [K04495]
* 112227954: transcription factor Sox-17-alpha-A [K04495]
* 112220715: C-terminal-binding protein 1 isoform X1 [K04496; EC 1.1.1.428]
* 112220741: C-terminal-binding protein 2 isoform X1 [K04496; EC 1.1.1.428]
* 112228274: C-terminal-binding protein 2 isoform X1 [K04496; EC 1.1.1.428]
* 112253068: LOW QUALITY PROTEIN: uncharacterized protein LOC112253068 [K04496; EC 1.1.1.428]
* ctbp2a (112254746): C-terminal-binding protein 2a isoform X1 [K04496; EC 1.1.1.428]
* 112256011: C-terminal-binding protein 1 isoform X1 [K04496; EC 1.1.1.428]
* 112258307: C-terminal-binding protein 1 isoform X1 [K04496; EC 1.1.1.428]
* 112236020: transducin-like enhancer protein 4 isoform X1 [K04497]
* tle2a (112236108): transducin-like enhancer protein 1 [K04497]
* tle3a (112241500): transducin-like enhancer protein 3-A isoform X1 [K04497]
* 112247334: transducin-like enhancer protein 1 isoform X1 [K04497]
* 112249408: LOW QUALITY PROTEIN: transducin-like enhancer protein 4 [K04497]
* tle3b (112249600): transducin-like enhancer protein 3-B isoform X1 [K04497]
* 112250890: LOW QUALITY PROTEIN: transducin-like enhancer protein 1 [K04497]
* 112251558: transducin-like enhancer protein 4 isoform X1 [K04497]
* 112263424: transducin-like enhancer protein 1 isoform X1 [K04497]
* 112224788: LOW QUALITY PROTEIN: histone acetyltransferase p300 [K04498; EC 2.3.1.48]
* crebbpb (112225784): LOW QUALITY PROTEIN: CREB binding protein b [K04498; EC 2.3.1.48]
* ep300b (112226125): LOW QUALITY PROTEIN: histone acetyltransferase p300 [K04498; EC 2.3.1.48]
* crebbpa (112238381): CREB-binding protein [K04498; EC 2.3.1.48]
* 112258529: LOW QUALITY PROTEIN: histone acetyltransferase p300-like [K04498; EC 2.3.1.48]
* 112258813: histone acetyltransferase p300-like isoform X1 [K04498; EC 2.3.1.48]
* 112217388: ruvB-like 1 [K04499; EC 5.6.2.4]
* 112254623: ruvB-like 1 isoform X1 [K04499; EC 5.6.2.4]
* smad4a (112219493): mothers against decapentaplegic homolog 4a isoform X1 [K04501]
* 112222845: mothers against decapentaplegic homolog 4 isoform X1 [K04501]
* 112228561: LOW QUALITY PROTEIN: mothers against decapentaplegic homolog 4 [K04501]
* 112229740: mothers against decapentaplegic homolog 4 isoform X1 [K04501]
* 112248311: mothers against decapentaplegic homolog 4 [K04501]
* 112257537: mothers against decapentaplegic homolog 4 isoform X1 [K04501]
* 112263427: mothers against decapentaplegic homolog 4 [K04501]
* 112264720: mothers against decapentaplegic homolog 4 isoform X2 [K04501]
* 112218887: G1/S-specific cyclin-D1 [K04503]
* 112249039: G1/S-specific cyclin-D1 [K04503]
* 112252678: G1/S-specific cyclin-D1 [K04503]
* 112263573: G1/S-specific cyclin-D1 [K04503]
* ppardb (112221650): peroxisome proliferator-activated receptor delta b isoform X1 [K04504]
* 112244880: peroxisome proliferator-activated receptor delta isoform X1 [K04504]
* 112254880: peroxisome proliferator-activated receptor delta isoform X1 [K04504]
* psen1 (112236365): presenilin 1 [K04505; EC 3.4.23.-]
* siah1 (112218504): E3 ubiquitin-protein ligase Siah1 isoform X1 [K04506; EC 2.3.2.27]
* 112252323: E3 ubiquitin-protein ligase Siah1 isoform X1 [K04506; EC 2.3.2.27]
* cacybp (112226948): calcyclin binding protein [K04507]
* 112225456: F-box-like/WD repeat-containing protein TBL1X [K04508]
* 112248409: F-box-like/WD repeat-containing protein TBL1XR1 isoform X1 [K04508]
* 112225446: vang-like protein 1 [K04510]
* 112266426: vang-like protein 1 isoform X1 [K04510]
* 112244969: disheveled-associated activator of morphogenesis 1 isoform X1 [K04512]
* 112250414: disheveled-associated activator of morphogenesis 1-like isoform X1 [K04512]
* daam1a (112256815): disheveled-associated activator of morphogenesis 1 isoform X1 [K04512]
* daam2 (112263450): disheveled-associated activator of morphogenesis 2 isoform X1 [K04512]
* rhoab (112215853): rho-related GTP-binding protein RhoA-B [K04513]
* 112222049: rho-related GTP-binding protein RhoA-C [K04513]
* 112222098: rho-related GTP-binding protein RhoA-B [K04513]
* 112232600: rho-related GTP-binding protein RhoA-C [K04513]
* 112239905: rho-related GTP-binding protein RhoA-A-like [K04513]
* 112244890: transforming protein RhoA [K04513]
* 112254214: rho-related GTP-binding protein RhoA-D [K04513]
* 112254897: transforming protein RhoA [K04513]
* 112214809: calcium\/calmodulin-dependent protein kinase type II delta 1 chain isoform X1 [K04515; EC 2.7.11.17]
* camk2b2 (112219901): calcium\/calmodulin-dependent protein kinase type II subunit beta isoform X1 [K04515; EC 2.7.11.17]
* 112223409: calcium\/calmodulin-dependent protein kinase type II subunit alpha isoform X1 [K04515; EC 2.7.11.17]
* 112224310: calcium\/calmodulin-dependent protein kinase type II subunit gamma isoform X1 [K04515; EC 2.7.11.17]
* 112229044: calcium\/calmodulin-dependent protein kinase type II subunit alpha isoform X1 [K04515; EC 2.7.11.17]
* 112230774: calcium\/calmodulin-dependent protein kinase type II subunit beta isoform X1 [K04515; EC 2.7.11.17]
* camk2a (112231126): calcium\/calmodulin-dependent protein kinase type II subunit alpha isoform X4 [K04515; EC 2.7.11.17]
* 112240193: calcium\/calmodulin-dependent protein kinase type II delta 2 chain-like isoform X1 [K04515; EC 2.7.11.17]
* 112248878: calcium\/calmodulin-dependent protein kinase type II subunit beta isoform X23 [K04515; EC 2.7.11.17]
* camk2g2 (112252993): calcium\/calmodulin-dependent protein kinase type II subunit gamma isoform X1 [K04515; EC 2.7.11.17]
* 112254385: calcium\/calmodulin-dependent protein kinase type II subunit gamma isoform X1 [K04515; EC 2.7.11.17]
* 112260091: calcium\/calmodulin-dependent protein kinase type II delta 1 chain isoform X1 [K04515; EC 2.7.11.17]
* 121847918: calcium\/calmodulin-dependent protein kinase type II delta chain-like isoform X1 [K04515; EC 2.7.11.17]
* 112221553: cadherin EGF LAG seven-pass G-type receptor 3 [K04602]
* celsr3 (112238033): cadherin EGF LAG seven-pass G-type receptor 3 [K04602]
* 112250684: inactive tyrosine-protein kinase transmembrane receptor ROR1 [K05122; EC 2.7.10.1]
* 112251322: inactive tyrosine-protein kinase transmembrane receptor ROR1 [K05122; EC 2.7.10.1]
* ror2 (112219976): tyrosine-protein kinase transmembrane receptor ROR2 isoform X1 [K05123; EC 2.7.10.1]
* 112251955: tyrosine-protein kinase RYK [K05128; EC 2.7.10.1]
* 112214487: 1-phosphatidylinositol 4,5-bisphosphate phosphodiesterase beta-3 isoform X1 [K05858; EC 3.1.4.11]
* 112217984: 1-phosphatidylinositol 4,5-bisphosphate phosphodiesterase beta-4-like isoform X1 [K05858; EC 3.1.4.11]
* 112241085: 1-phosphatidylinositol 4,5-bisphosphate phosphodiesterase beta-1 isoform X1 [K05858; EC 3.1.4.11]
* 112246821: 1-phosphatidylinositol 4,5-bisphosphate phosphodiesterase beta-1-like isoform X1 [K05858; EC 3.1.4.11]
* 112251519: 1-phosphatidylinositol 4,5-bisphosphate phosphodiesterase beta-4 isoform X1 [K05858; EC 3.1.4.11]
* 112251520: 1-phosphatidylinositol 4,5-bisphosphate phosphodiesterase beta-1-like isoform X1 [K05858; EC 3.1.4.11]
* 112255750: 1-phosphatidylinositol 4,5-bisphosphate phosphodiesterase beta-2 [K05858; EC 3.1.4.11]
* 112262454: 1-phosphatidylinositol 4,5-bisphosphate phosphodiesterase beta-1 isoform X1 [K05858; EC 3.1.4.11]
* 112223349: calcineurin subunit B type 1-like isoform X1 [K06268]
* 112224708: calcineurin subunit B type 1 [K06268]
* 112230382: calcineurin subunit B type 1 [K06268]
* 112265382: calcineurin subunit B type 1 isoform X1 [K06268]
* 112234040: Ras-related C3 botulinum toxin substrate 2 [K07860]
* 112240485: Ras-related C3 botulinum toxin substrate 2 [K07860]
* 112258954: Ras-related C3 botulinum toxin substrate 2 [K07860]
* rac3b (112224482): ras-related C3 botulinum toxin substrate 3 isoform X1 [K07861]
* 112236328: Ras-related C3 botulinum toxin substrate 3 [K07861]
* 112259175: Ras-related C3 botulinum toxin substrate 3 [K07861]
* 112234685: glypican 4 [K08110]
* gpc4 (112255962): glypican 4 [K08110]
* 112239652: LOW QUALITY PROTEIN: leucine-rich repeat-containing G-protein coupled receptor 6-like [K08399]
* 112220692: casein kinase I isoform X1 [K08957; EC 2.7.11.1]
* 112256043: casein kinase I isoform X1 [K08957; EC 2.7.11.1]
* 112224408: casein kinase I [K08960; EC 2.7.11.1]
* 112226146: casein kinase I [K08960; EC 2.7.11.1]
* 112258765: casein kinase I [K08960; EC 2.7.11.1]
* 112258792: casein kinase I [K08960; EC 2.7.11.1]
* 112214224: G1/S-specific cyclin-D2 [K10151]
* 112216983: G1/S-specific cyclin-D2 [K10151]
* ccnd2a (112218786): G1/S-specific cyclin-D2 isoform X1 [K10151]
* 112252585: G1/S-specific cyclin-D2 [K10151]
* ccndx (112259254): LOW QUALITY PROTEIN: cyclin Dx [K10151]
* ccnd3 (112254562): G1/S-specific cyclin-D3 [K10152]
* 112252524: NAD-dependent protein deacetylase sirtuin-1 isoform X1 [K11411; EC 2.3.1.286]
* 112252789: NAD-dependent protein deacetylase sirtuin-1 [K11411; EC 2.3.1.286]
* 112239306: E3 ubiquitin-protein ligase RNF43 isoform X1 [K15694; EC 2.3.2.27]
* 112258342: E3 ubiquitin-protein ligase RNF43 [K15694; EC 2.3.2.27]
* znrf3 (112248873): E3 ubiquitin-protein ligase znrf3 isoform X1 [K16273; EC 2.3.2.27]
* 112263905: E3 ubiquitin-protein ligase znrf3-like [K16273; EC 2.3.2.27]
* 112223554: sclerostin [K16834]
* sost (112224167): sclerostin [K16834]
* 112216305: nuclear factor of activated T-cells, cytoplasmic 2 isoform X1 [K17332]
* 112221783: nuclear factor of activated T-cells, cytoplasmic 2 isoform X3 [K17332]
* 112222616: nuclear factor of activated T-cells, cytoplasmic 2-like [K17332]
* 112255046: nuclear factor of activated T-cells, cytoplasmic 2 isoform X1 [K17332]
* nfatc3b (112218821): nuclear factor of activated T-cells, cytoplasmic 3 [K17333]
* 112237386: nuclear factor of activated T-cells, cytoplasmic 3 isoform X1 [K17333]
* 112252629: nuclear factor of activated T-cells, cytoplasmic 3 [K17333]
* 112227350: LOW QUALITY PROTEIN: nuclear factor of activated T-cells, cytoplasmic 4 [K17334]
* nfatc4 (112260738): nuclear factor of activated T-cells, cytoplasmic 4 [K17334]
* 112217395: rho-associated protein kinase 2 [K17388; EC 2.7.11.39]
* 112232894: rho-associated protein kinase 2-like isoform X1 [K17388; EC 2.7.11.39]
* 112249925: rho-associated protein kinase 2-like isoform X1 [K17388; EC 2.7.11.39]
* rock2a (112261645): rho-associated protein kinase 2 isoform X1 [K17388; EC 2.7.11.39]
* 112223070: R-spondin 1 [K19471]
* rspo1 (112246572): R-spondin 1 [K19471]
* 112222496: inversin [K19626]
* 121844131: LOW QUALITY PROTEIN: protein kinase C beta type-like [K19662; EC 2.7.11.13]
* 121845244: protein kinase C beta type-like [K19662; EC 2.7.11.13]
* 112239941: protein kinase C alpha type-like [K19663; EC 2.7.11.13]
* 112240612: protein kinase C alpha type-like [K19663; EC 2.7.11.13]
* notum2 (112222835): carboxylesterase notum2 [K19882; EC 3.1.1.98]
* 112230135: carboxylesterase notum2 [K19882; EC 3.1.1.98]
* notum1a (112240338): palmitoleoyl-protein carboxylesterase notum1a [K19882; EC 3.1.1.98]
* notum1b (112241895): inactive palmitoleoyl-protein carboxylesterase notum1b [K19882; EC 3.1.1.98]
* ankrd6b (112217321): ankyrin repeat domain-containing protein 6 [K21435]
* 112250039: ankyrin repeat domain-containing protein 6 [K21435]
* ankrd6a (112262443): ankyrin repeat domain-containing protein 6 [K21435]
* ccn4b (112225106): cellular communication network factor 4b isoform X1 [K22471]
* 112229515: CCN family member 4 [K22471]
* 112264341: CCN family member 4 [K22471]
* cby1 (112224404): protein chibby 1 [K23402]
* 112257096: protein chibby 1 [K23402]
* 112226895: catenin delta-2 isoform X1 [K23491]
* 112235777: mothers against decapentaplegic homolog 3 [K23605]
* smad3b (112238080): mothers against decapentaplegic homolog 3b isoform X1 [K23605]
* ccdc88c (112250104): protein Daple [K25811]
* 112236095: protein APCDD1-like [K25812]
* 112236169: protein APCDD1 [K25812]
* 112267030: protein APCDD1-like [K25812]
* ccar2 (112220224): cell division cycle and apoptosis regulator protein 1 [K25816]
